Ubiquinone and other terpenoid-quinone biosynthesis in Prevotella pleuritidis F0068
Subsystem of AGORA2 Prevotella pleuritidis F0068, a genome-scale metabolic model of Prevotella pleuritidis F0068, version 2.01. It holds 19 reactions and 5 genes.
Reactions are grouped by the subsystem they have in other AGORA2 strains.

reaction | equation | compartment | EC | gene rule | PMID
Chorismate pyruvate lyase | chorismate => 4-hydroxybenzoate + Pyruvate | cytoplasm | 4.1.3.40 | - | -
Hydroxybenzoate octaprenyltransferase | 4-hydroxybenzoate + all-trans-Octaprenyl diphosphate => 3-Octaprenyl-4-hydroxybenzoate + Diphosphate | cytoplasm | 2.5.1.39 | - | -
Octaprenyl-hydroxybenzoate decarboxylase | 3-Octaprenyl-4-hydroxybenzoate + H+ => 2-Octaprenylphenol + CO2 | cytoplasm | 4.1.1.- | - | -
2-Octaprenylphenol hydroxylase (anaerobic) | 2-Octaprenylphenol + 2 ATP + 3 H2O + NAD+ => 2-Octaprenyl-6-hydroxyphenol + 2 ADP + 3 H+ + NADH + 2 phosphate | cytoplasm | - | - | -
2-octaprenyl-6-hydroxyphenol methylase | 2-Octaprenyl-6-hydroxyphenol + S-Adenosyl-L-methionine => 2-Octaprenyl-6-methoxyphenol + S-Adenosyl-L-homocysteine + H+ | cytoplasm | 2.1.1.222, 2.1.1.64 | - | -
2-octaprenyl-6-methoxyphenol hydroxylase (anaerobic) | 2-Octaprenyl-6-methoxyphenol + 2 ATP + 3 H2O + NAD+ => 2-Octaprenyl-6-methoxy-1,4-benzoquinol + 2 ADP + 3 H+ + NADH + 2 phosphate | cytoplasm | 1.14.13.- | - | -
2-Octaprenyl-6-methoxy-benzoquinol methylase | 2-Octaprenyl-6-methoxy-1,4-benzoquinol + S-Adenosyl-L-methionine => 2-Octaprenyl-3-methyl-6-methoxy- 1,4-benzoquinol + S-Adenosyl-L-homocysteine + H+ | cytoplasm | 2.1.1.201 | - | -
2-Octaprenyl-3-methyl-6-methoxy-1,4-benzoquinol hydroxylase (anaerobic) | 2-Octaprenyl-3-methyl-6-methoxy- 1,4-benzoquinol + 2 ATP + 3 H2O + NAD+ => 2-Octaprenyl-3-methyl-5-hydroxy-6-methoxy-1,4-benzoquinol + 2 ADP + 3 H+ + NADH + 2 phosphate | cytoplasm | 1.14.13.- | - | -
3-Dimethylubiquinonol 3-methyltransferase | 2-Octaprenyl-3-methyl-5-hydroxy-6-methoxy-1,4-benzoquinol + S-Adenosyl-L-methionine => S-Adenosyl-L-homocysteine + H+ + Ubiquinol-8 | cytoplasm | 2.1.1.64 | - | -
S-adenosylmethione:2-demthylmenaquinone methyltransferase (menaquinone 7), reversed | S-Adenosyl-L-homocysteine + H+ + Menaquinone 7 => 2-Demethylmenaquinone 7 + S-Adenosyl-L-methionine | cytoplasm | 2.1.1.163 | - | -
1,4-dihydroxy-2-naphthoate polyprenyltransferase | 2-Demethylmenaquinone 7 + CO2 + NADH + Diphosphate => 1,4-Dihydroxy-2-naphthoate + all-trans-Heptaprenyl diphosphate + NAD+ | cytoplasm | 2.5.1.74 | - | -
1,4-dihydroxy-2-naphthoate octaprenyltransferase | 1,4-Dihydroxy-2-naphthoate + H+ + all-trans-Octaprenyl diphosphate => 2-Demethylmenaquinol 8 + CO2 + Diphosphate | cytoplasm | 2.5.1.74 | - | -
S-adenosylmethione:2-demthylmenaquinole methyltransferase (menaquinone 8) | 2-Demethylmenaquinol 8 + S-Adenosyl-L-methionine => S-Adenosyl-L-homocysteine + H+ + Menaquinol 8 | cytoplasm | 2.1.1.163 | - | -
isochorismate synthase | chorismate <=> Isochorismate | cytoplasm | 5.4.99.6 | HMPREF1218_RS00040 or HMPREF1218_RS00040 | -
2-succinyl-5-enolpyruvyl-6-hydroxy-3-cyclohexene-1-carboxylic-acid synthase | 2-Oxoglutarate + H+ + Isochorismate => 2-Succinyl-5-enolpyruvyl-6-hydroxy-3-cyclohexene-1-carboxylate + CO2 | cytoplasm | 2.2.1.9 | HMPREF1218_RS00035 | -
O-succinylbenzoate-CoA synthase | 2-Succinyl-6-hydroxy-2,4-cyclohexadiene-1-carboxylate => H2O + o-Succinylbenzoate | cytoplasm | 4.2.1.- | HMPREF1218_RS00025 | -
o-succinylbenzoate-CoA ligase | ATP + CoA + o-Succinylbenzoate => AMP + Diphosphate + O-Succinylbenzoyl-CoA | cytoplasm | 6.2.1.26 | HMPREF1218_RS00020 | -
1,4-dihydroxy-2-naphthoyl-CoA synthase | H+ + O-Succinylbenzoyl-CoA => 1,4-Dihydroxy-2-naphthoyl-CoA + H2O | cytoplasm | - | HMPREF1218_RS00030 | -
naphthoate synthase | O-Succinylbenzoyl-CoA => CoA + 1,4-Dihydroxy-2-naphthoate | cytoplasm | 4.1.3.36 | HMPREF1218_RS00030 | -